A KEGG organism pathway
Organism: Prunus dulcis (almond) (Eukaryotes > Plants > Eudicots > Rose family)
Derived from the reference map by orthology, which does not show that the pathway is active here.
Only part of this genome's gene assignments is listed here.

[Genes]
- 117636667: dynamin-2A-like [K01528; EC 3.6.5.5]
- 117613334: rac-like GTP-binding protein 5 [K04392]
- 117618848: rac-like GTP-binding protein ARAC4 [K04392]
- 117621434: rac-like GTP-binding protein RAC2 [K04392]
- 117627194: rac-like GTP-binding protein 3 [K04392]
- 117634878: rac-like GTP-binding protein ARAC1 [K04392]
- 117636090: rac-like GTP-binding protein ARAC7 [K04392]
- 117636513: rac-like GTP-binding protein 5 [K04392]
- 117619984: clathrin heavy chain 1 [K04646]
- 117630725: clathrin heavy chain 1-like [K04646]
- 117618718: actin related protein 2/3 complex, subunit 5 [K05754]
- 117616347: actin related protein 2/3 complex, subunit 4 [K05755]
- 117633451: actin related protein 2/3 complex, subunit 3 [K05756]
- 117613491: actin-related protein 2/3 complex subunit 1B-like isoform X1 [K05757]
- 117623194: integrin-linked protein kinase 1-like [K06272; EC 2.7.11.1]
- 117626700: mitotic spindle assembly checkpoint protein MAD2B [K13728]
- 117621374: actin-related protein 2 [K17260]
- 117615393: actin-related protein 3 [K18584]

The pathway described above: Bacterial invasion of epithelial cells - Prunus dulcis (almond)
KEGG pathway pdul05100
Class: Human Diseases > Infectious disease: bacterial

Many pathogenic bacteria can invade phagocytic and non-phagocytic cells and colonize them intracellularly, then become disseminated to other cells. Invasive bacteria induce their own uptake by non-phagocytic host cells (e.g. epithelial cells) using two mechanisms referred to as zipper model and trigger model. Listeria, Staphylococcus, Streptococcus, and Yersinia are examples of bacteria that enter using the zipper model. These bacteria express proteins on their surfaces that interact with cellular receptors, initiating signalling cascades that result in close apposition of the cellular membrane around the entering bacteria. Shigella and Salmonella are the examples of bacteria entering cells using the trigger model. These bacteria use type III secretion systems to inject protein effectors that interact with the actin cytoskeleton.
